Protein modification > cysteine disulfide formation > endoplasmic reticulum > thiol-disulfide oxidoreductase (ERO)
Chenopodium quinoa, MapMan bin assignment (PLAZA 5.0)

Identifier: 18.12.1.1
Parent bin: Protein modification > cysteine disulfide formation > endoplasmic reticulum

Genes assigned to this bin (2):
- AUR62019652
- LOC110694095 (endoplasmic reticulum oxidoreductin-1-like)
